EMBL GEMs Paenibacillus pini JCM 16418: genome-scale metabolic model of Paenibacillus pini JCM 16418
Built automatically with CarveMe from the RefSeq genome (Machado et al. 2018, PMID 30192979).

The model has 1456 reactions, 1087 metabolites and 727 genes. Metabolites by compartment: cytosol 773, extracellular space 173, periplasm 141.
The model file names no subsystems; reactions are grouped by the subsystem or pathway that their identifiers have in BiGG, VMH, KEGG or MetaCyc, so a group may be only a fragment of its pathway.

Subsystems (reactions, genes):
- Exchange and demand reactions: 174, 0
- Cofactor and Prosthetic Group Biosynthesis: 102, 87
- Cell Envelope Biosynthesis: 100, 42
- Transport: 94, 104
- Nucleotide Salvage Pathway: 90, 50
- Glycerophospholipid metabolism: 86, 11
- Transport, Inner Membrane: 77, 35
- Transport, Outer Membrane Porin: 71, 2
- Alternate Carbon Metabolism: 67, 70
- Membrane Lipid Metabolism: 50, 24
- Arginine and proline metabolism: 28, 25
- Transport, extracellular: 27, 15
- Inorganic Ion Transport and Metabolism: 27, 15
- Purine and Pyrimidine Biosynthesis: 21, 19
- Methionine Metabolism: 20, 13
- Tyrosine, Tryptophan, and Phenylalanine Metabolism: 20, 29
- Amino acids and related molecules: 19, 15
- Reactions with no subsystem: 19, 16
- Valine, leucine, and isoleucine metabolism: 18, 14
- Murein Recycling: 18, 7
- Glycolysis / Gluconeogenesis: 14, 24
- Cysteine Metabolism: 13, 15
- Threonine and Lysine Metabolism: 13, 14
- Nucleotides and nucleic acids: 11, 5
- Transport, Outer Membrane: 10, 2
- Membrane Metabolism: 10, 3
- Pentose phosphate pathway: 10, 15
- Murein Biosynthesis: 9, 5
- Citric Acid Cycle: 9, 10
- Folate Metabolism: 9, 10
- Pyruvate metabolism: 8, 6
- Carbohydrates and related molecules: 8, 5
- Histidine metabolism: 7, 11
- Oxidative Phosphorylation: 7, 11
- Valine, leucine and isoleucine degradation: 7, 5
- Phosphate and sulfur: 7, 1
- Lysine metabolism: 6, 3
- Nitrogen metabolism: 6, 2
- Fatty acid activation: 6, 3
- 4 hydroxyphenylacetate catabolism: 5, 3
- Aromatic Compounds Degradation, Toluene Pathway: 5, 4
- Alanine and Aspartate Metabolism: 5, 6
- Glycine and Serine Metabolism: 5, 4
- Glyoxylate and dicarboxylate metabolism: 5, 5
- NAD Metabolism: 5, 4
- Butanoate metabolism: 4, 3
- Amino Acid Metabolism: 4, 4
- Sulfur metabolism: 4, 1
- Starch and sucrose metabolism: 4, 4
- Aromatic Compounds Degradation, B Ketoadipate pathway: 4, 1
- Membrane bioenergetics: 4, 10
- Fatty Acid Metabolism: 4, 0
- Fructose and mannose metabolism: 4, 3
- Anaplerotic Reactions: 4, 5
- Lipopolysaccharide Biosynthesis / Recycling: 4, 0
- Fatty Acid Degradation: 3, 5
- Lipids: 3, 5
- Nucleotide Metabolism: 3, 3
- Glycerolipid metabolism: 3, 5
- Methylglyoxal Metabolism: 3, 5
- Folate biosynthesis: 3, 2
- Galactose metabolism: 3, 1
- Fatty acid synthesis: 3, 2
- Vitamins and Cofactor Biosynthesis: 3, 2
- Nucleotides: 2, 2
- Glycine, serine and threonine metabolism: 2, 1
- Aromatic Compound degradation: 2, 0
- Other Amino Acid Metabolism: 2, 1
- Pyrimidine metabolism: 2, 3
- Secondary transporters: 2, 0
- Glutamate metabolism: 2, 3
- Glucan Metabolism: 2, 1
- Tyrosine metabolism: 2, 2
- Biomass and maintenance functions: 2, 3
- Gluconeogenesis: 2, 0
- Respiration: 2, 2
- Aminosugars metabolism: 1, 0
- Carbohydrate Metabolism: 1, 1
- Vitamins & Cofactor Biosynthesis: 1, 1
- Coenzymes and prosthetic groups: 1, 0
- Purine metabolism (De novo): 1, 2
- IMP Biosynthesis: 1, 0
- Redox Metabolism: 1, 2
- Urea cycle/amino group metabolism: 1, 1
- Alternate Carbon and Nitrogen source, Amines and Polyamines Metabolism: 1, 1
- UTP/CTP de novo Synthesis: 1, 1
- Methane metabolism: 1, 3
- Energy Metabolism: 1, 0
- One carbon pool by folate: 1, 0
- Putative Transporters: 1, 0
- Glyoxylate Metabolism: 1, 1
- Calvin cycle/Pentose phosphate pathway: 1, 0
- Glutathione metabolism: 1, 2
- Terpenoid backbone biosynthesis: 1, 0
- ICIT transport: 1, 0
- Central Metabolism: 1, 3
- Fatty acid elongation: 1, 2
- Laminarine Metabolism: 1, 1
- 1 2 Propanediol Catabolism: 1, 0
- Wood Ljungadhl Pathway: 1, 0
- Purine metabolism: 1, 1
- Other: 1, 0
- Nitrite metabolism: 1, 1
- Photorespiration/Glyoxylate Degredation: 1, 1
- TCA cycle: 1, 1
- Propanoate metabolism: 1, 0
- Vitamin B6 metabolism: 1, 1
- PEP-dependent transporter: 1, 0
- Lipopolysaccharide biosynthesis: 1, 1
- Cofactor and Prosthetic Group Metabolism: 1, 5
- Tryptophan metabolism: 1, 2
- Aminosugar metabolism: 1, 2
- UREA CYCLE: 1, 8

Biomass reaction Biomass reaction: 0.000215957 10-Formyltetrahydrofolate + 0.497466 L-Alanine + 0.000215957 S-Adenosyl-L-methionine + 0.286451 L-Arginine + 0.233442 L-Asparagine + 0.233442 L-Aspartate + 52.4155 ATP + 0.00504062 Calcium + 0.00504062 Chloride + 0.000557809 Coenzyme A + 9.68419e-05 Co2+ + 0.129292 CTP + 0.000686609 Cu2+ + 0.0886878 L-Cysteine + 0.0253397 DATP + 0.0261638 DCTP + 0.0261638 DGTP + 0.0253397 DTTP + 0.000215957 Flavin adenine dinucleotide oxidized + 0.00650293 Fe2+ + 0.00756142 Fe3+ + 0.254849 L-Glutamine + 0.254849 L-Glutamate + 0.59329 Glycine + 0.208303 GTP + 47.0666 H2O + 0.0917461 L-Histidine + 0.281354 L-Isoleucine + 0.189029 Potassium + 0.436303 L-Leucine + 0.332324 L-Lysine + 0.148832 L-Methionine + 0.00840103 Magnesium + 0.000215957 5,10-Methylenetetrahydrofolate + 0.000669178 Mn2+ + 9.68419e-05 Menaquinol 8 + 0.00177318 Nicotinamide adenine dinucleotide + 0.000432883 Nicotinamide adenine dinucleotide phosphate + 0.179414 L-Phenylalanine + 0.214074 L-Proline + 0.000215957 Pyridoxal 5'-phosphate + 0.000215957 Riboflavin + 0.208977 L-Serine + 0.004201 Sulfate + 0.000215957 5,6,7,8-Tetrahydrofolate + 0.000215957 Thiamine diphosphate + 0.245675 L-Threonine + 0.0550478 L-Tryptophan + 0.133541 L-Tyrosine + 0.0968419 Undecaprenyl-diphospho-N-acetylmuramoyl-(N-acetylglucosamine)-L-ala-D-glu-meso-2,6-diaminopimeloyl-D-ala-D-ala + 0.139553 UTP + 0.409798 L-Valine + 0.000330231 Zinc => 52.2462 ADP + 52.2462 H+ + 52.242 Phosphate + 0.749462 Diphosphate